# Protein homeostasis > proteolysis > metallopeptidase activities > M48 families > zinc metalloprotease (PGM48)

Organism: Malus domestica
Source: MapMan bin assignment (PLAZA 5.0)

Genes assigned to this bin (1):
- MD09G1011200

Identifier: 19.4.5.5.1
Parent bin: Protein homeostasis > proteolysis > metallopeptidase activities > M48 families
